Organism: Vanilla planifolia
Source: MapMan bin assignment (PLAZA 5.0)

Component (2):
HPP92_011180, HPP92_019275

MapMan bin: Cytoskeleton organisation > plastid movement > WEB1-PMI2 actin filament reorganisation complex
Identifier: 20.5.7
Parent bin: Cytoskeleton organisation > plastid movement
Child terms with annotated genes: Cytoskeleton organisation > plastid movement > WEB1-PMI2 actin filament reorganisation complex > component WEB1 (2)
